choline biosynthesis III

Organism: Saccharum spontaneum
Source: WildsugarcaneCyc enzyme list, placed on PMN pathways by enzyme name (computationally predicted pathway/genome database)

Reaction steps:
1. H+ + phosphocholine + CTP => CDP-choline + diphosphate (EC 2.7.7.15; 2.7.7.15-RXN)
   enzyme: CTP:phosphocholine cytidylyltransferase, encoded by SSPON.01G0053860-1C, SSPON.04G0017280-3D, SSPON.01G0015460-3D, SSPON.01G0015460-2B, SSPON.06G0010770-1A, SSPON.06G0023560-1B, SSPON.06G0010770-2D, SSPON.04G0017280-1A, SSPON.01G0015460-1A, SSPON.04G0017280-2B
2. a 1,2-diacyl-sn-glycerol + CDP-choline => a phosphatidylcholine + CMP + H+ (EC 2.7.8.2; RXN-5781)
   enzyme: diacylglycerol cholinephosphotransferase, encoded by SSPON.04G0020130-2C, SSPON.04G0020130-3D, SSPON.08G0006160-1A, SSPON.08G0006160-1T, SSPON.08G0012230-1A, SSPON.08G0006160-2B, SSPON.08G0012230-2B, SSPON.08G0012230-3C, SSPON.08G0006160-3D, SSPON.08G0012230-4D, SSPON.04G0020130-1A, SSPON.04G0020130-1P
3. a phosphatidylcholine + H2O => a phosphatidate + choline + H+ (EC 3.1.4.4; PHOSCHOL-RXN)
   enzyme: phosphatidylcholine cholineesterase, encoded by SSPON.04G0020080-3C, SSPON.03G0007750-1A, SSPON.03G0015390-1A, SSPON.04G0020080-4D, SSPON.01G0011540-3D, SSPON.01G0011540-3P, SSPON.01G0032320-1A, SSPON.03G0021880-1A, SSPON.03G0021880-1P, SSPON.03G0021910-1A, SSPON.01G0001110-2B, SSPON.01G0013270-1P, SSPON.01G0032320-1T, SSPON.01G0032320-2P, SSPON.01G0032320-3D, SSPON.02G0004300-1A, SSPON.02G0008890-1A, SSPON.03G0007750-1P, SSPON.06G0035870-1D, SSPON.01G0013270-2B, SSPON.03G0015390-2B, SSPON.07G0009700-1A, SSPON.07G0011890-1A, SSPON.02G0021080-1A, SSPON.03G0021880-2B, SSPON.03G0021910-2B, SSPON.02G0021080-1P, SSPON.07G0009700-2B, SSPON.01G0032320-1P, SSPON.01G0032320-2B, SSPON.01G0001110-3C, SSPON.07G0009700-1P, SSPON.07G0009700-3C, SSPON.07G0031570-1C, SSPON.07G0031610-1C, SSPON.02G0004300-2B, SSPON.01G0011530-3C, SSPON.01G0011540-2C, SSPON.01G0011540-2P, SSPON.03G0015390-1P, SSPON.03G0015390-2P, SSPON.03G0015390-3C, SSPON.07G0009700-4D, SSPON.07G0011890-2D, SSPON.03G0021880-1T, SSPON.08G0004810-1A, SSPON.08G0006320-1A, SSPON.02G0045710-1B, SSPON.02G0008890-2C, SSPON.08G0004810-2B, SSPON.08G0006320-2B, SSPON.02G0004300-1P, SSPON.02G0004300-3C, SSPON.01G0001110-1A, SSPON.03G0021880-4D, SSPON.03G0021910-3D, SSPON.02G0021080-2C, SSPON.08G0004810-3C, SSPON.08G0006320-3C, SSPON.04G0015540-3P, SSPON.08G0004810-4D, SSPON.01G0011540-1A, SSPON.01G0011540-1P, SSPON.02G0008890-1P, SSPON.02G0008890-3D, SSPON.01G0013270-1A, SSPON.04G0020080-1A, SSPON.04G0020080-1P, SSPON.04G0020080-1T, SSPON.04G0020080-2B, SSPON.02G0045710-2D, SSPON.01G0013270-2P, SSPON.01G0013270-3C

Genes (95): SSPON.01G0053860-1C, SSPON.04G0017280-3D, SSPON.01G0015460-3D, SSPON.01G0015460-2B, SSPON.06G0010770-1A, SSPON.06G0023560-1B, SSPON.06G0010770-2D, SSPON.04G0017280-1A, SSPON.01G0015460-1A, SSPON.04G0017280-2B, SSPON.04G0020130-2C, SSPON.04G0020130-3D, SSPON.08G0006160-1A, SSPON.08G0006160-1T, SSPON.08G0012230-1A, SSPON.08G0006160-2B, SSPON.08G0012230-2B, SSPON.08G0012230-3C, SSPON.08G0006160-3D, SSPON.08G0012230-4D, SSPON.04G0020130-1A, SSPON.04G0020130-1P, SSPON.04G0020080-3C, SSPON.03G0007750-1A, SSPON.03G0015390-1A, SSPON.04G0020080-4D, SSPON.01G0011540-3D, SSPON.01G0011540-3P, SSPON.01G0032320-1A, SSPON.03G0021880-1A, SSPON.03G0021880-1P, SSPON.03G0021910-1A, SSPON.01G0001110-2B, SSPON.01G0013270-1P, SSPON.01G0032320-1T, SSPON.01G0032320-2P, SSPON.01G0032320-3D, SSPON.02G0004300-1A, SSPON.02G0008890-1A, SSPON.03G0007750-1P, SSPON.06G0035870-1D, SSPON.01G0013270-2B, SSPON.03G0015390-2B, SSPON.07G0009700-1A, SSPON.07G0011890-1A, SSPON.02G0021080-1A, SSPON.03G0021880-2B, SSPON.03G0021910-2B, SSPON.02G0021080-1P, SSPON.07G0009700-2B, SSPON.01G0032320-1P, SSPON.01G0032320-2B, SSPON.01G0001110-3C, SSPON.07G0009700-1P, SSPON.07G0009700-3C, SSPON.07G0031570-1C, SSPON.07G0031610-1C, SSPON.02G0004300-2B, SSPON.01G0011530-3C, SSPON.01G0011540-2C, SSPON.01G0011540-2P, SSPON.03G0015390-1P, SSPON.03G0015390-2P, SSPON.03G0015390-3C, SSPON.07G0009700-4D, SSPON.07G0011890-2D, SSPON.03G0021880-1T, SSPON.08G0004810-1A, SSPON.08G0006320-1A, SSPON.02G0045710-1B, SSPON.02G0008890-2C, SSPON.08G0004810-2B, SSPON.08G0006320-2B, SSPON.02G0004300-1P, SSPON.02G0004300-3C, SSPON.01G0001110-1A, SSPON.03G0021880-4D, SSPON.03G0021910-3D, SSPON.02G0021080-2C, SSPON.08G0004810-3C, SSPON.08G0006320-3C, SSPON.04G0015540-3P, SSPON.08G0004810-4D, SSPON.01G0011540-1A, SSPON.01G0011540-1P, SSPON.02G0008890-1P, SSPON.02G0008890-3D, SSPON.01G0013270-1A, SSPON.04G0020080-1A, SSPON.04G0020080-1P, SSPON.04G0020080-1T, SSPON.04G0020080-2B, SSPON.02G0045710-2D, SSPON.01G0013270-2P, SSPON.01G0013270-3C

Identifier: PWY-3561
Pathway class: Choline Biosynthesis
Part of: superpathway of choline biosynthesis
Evidence in the reference record: computational

Summary (from the reference record of this pathway):
General information: Choline is a fundamental metabolite in plants because of its contribution to the synthesis of the membrane phospholipid phosphatidylcholine, which accounts for 40 to 60% of lipids in non-plastid plant membranes [PMID 12215503]. Choline is also a precursor for the formation of glycine betaine (glycine betaine biosynthesis III (plants)) in certain plants such as spinach, where this osmoprotectant is accumulated and confers also tolerance to salinity, drought, and other environmental stresses. In addition choline has been recognized as an essential nutrient for humans [PMID 11481443]. The choline biosynthetic pathway enables plants to decouple choline synthesis from lipid metabolism (Kennedy pathway - diacylglycerol and triacylglycerol biosynthesis) and provides them with the metabolic flexibility to adapt to environmental conditions where large and variable amounts of choline are beneficial for survival [PMID 11461929]. Pathway information: The first step in choline biosynthesis is the direct decarboxylation of serine to ethanolamine [PMID 11461929], which is catalyzed by a serine decarboxylase unique to plants [PMID 14634155]. Ethanolamine is widely recognized as the entrance compound to choline biosynthesis. The pathway variant displayed (nucleotide pathway) represents the biosynthetic route as found in diverse plant families. The synthesis of choline from ethanolamine may take place at three parallel pathways, where three consecutive N-methylation steps are carried out either on free-bases, phospho-bases [PMID 10799484], phosphatidyl-bases [PMID 11481443] or a mixture of the latter. The synthesis of intermediates on both the phospho-base and phosphatidyl-base level includes the nucleotide pathway via CDP-phosphoaminoalcohol and the methylation pathway. However, it has been pointed out that the synthesis of phosphatidylethanolamine and phosphatidylcholine is characterized by a high degree of interaction and furcation on the various levels of arising intermediates. Consequently, it has been assumed that the reactions embedded in the nucleotide and methylation pathways may be two characteristics of one overall phosphoaminoalcohol pathway for the formation of phosphatidylcholine in plants. The release of choline from the different pathway levels is also species-specific. Phosphocholine can either be directly dephosphorylated to release choline as observed in spinach [PMID 12232019] or incorporated into phosphatidylcholine with the subsequent release of choline, as in tobacco [PMID 10806254]. The latter reaction has been shown to be specifically catalyzed by phospholipase D (phospholipases) in castor bean [PMID 8051126]. Although a well-defined physiological role of phospholipase D (PLD) still await further research, progress has been made to assign some members of the heterogeneous family of PLD's to distinct cellular functions. The remaining enzymes involved in this pathway, phosphoaminoalcohol cytidylyltransferase and CDP-aminoalcohol phosphotransferase, cover a broader spectrum of substrates. This may be beneficial to process the heterogeneous mixture of possible substrates but it also indicates that the pathway flux is probably controlled more upstream.
